Glycine biosynthesis in Nocardia asteroides NBRC 15531

Class: Amino-acid biosynthesis. Proteins placed by automatic annotation (unreviewed entries).

Sub-pathway: glycine from L-serine
Step 1 of 1: glycine hydroxymethyltransferase (EC 2.1.2.1). Genes: glyA (NCAST_12_00570, U5E6C1)
  (6R)-5,10-methylene-5,6,7,8-tetrahydrofolate + glycine + H2O = (6S)-5,6,7,8-tetrahydrofolate + L-serine [RHEA:15481]
